# Pavir.1KG470100 targets (part 11 of 11)

Organism: Panicum virgatum
Source: PlantRegMap

Genes with the motif in their promoter, continued:
Pavir.J687500, Pavir.J687900, Pavir.J688300, Pavir.J689300, Pavir.J689600, Pavir.J689900, Pavir.J690700, Pavir.J694900, Pavir.J697100, Pavir.J698000, Pavir.J698200, Pavir.J698500, Pavir.J699200, Pavir.J699400, Pavir.J700900, Pavir.J701100, Pavir.J701300, Pavir.J702100, Pavir.J702600, Pavir.J704500, Pavir.J704800, Pavir.J705000, Pavir.J705500, Pavir.J706200, Pavir.J708000,
Pavir.J708700, Pavir.J708900, Pavir.J709000, Pavir.J709200, Pavir.J710700, Pavir.J712000, Pavir.J712600, Pavir.J713400, Pavir.J714000, Pavir.J714600, Pavir.J714700, Pavir.J714900, Pavir.J715600, Pavir.J716300, Pavir.J718000, Pavir.J720700, Pavir.J721000, Pavir.J721300, Pavir.J721400, Pavir.J721700, Pavir.J723800, Pavir.J724300, Pavir.J731400, Pavir.J731800, Pavir.J731900,
Pavir.J733500, Pavir.J734700, Pavir.J736200, Pavir.J737000, Pavir.J737300, Pavir.J737600, Pavir.J740000, Pavir.J741100, Pavir.J741400, Pavir.J741700, Pavir.J742100, Pavir.J742900, Pavir.J743300, Pavir.J743700, Pavir.J743800, Pavir.J744300, Pavir.J744600, Pavir.J745200, Pavir.J745300, Pavir.J746500, Pavir.J746900, Pavir.J748600, Pavir.J749000, Pavir.J750600, Pavir.J750700,
Pavir.J752200, Pavir.J753600, Pavir.J754400, Pavir.J754600, Pavir.J755600, Pavir.J756100, Pavir.J758100, Pavir.J759300, Pavir.J760700, Pavir.J762800, Pavir.J763100, Pavir.J763200, Pavir.J764300, Pavir.J764800, Pavir.J764900, Pavir.J765300, Pavir.J765500, Pavir.J765600, Pavir.J766000, Pavir.J766500, Pavir.J768200, Pavir.J770000, Pavir.J770500, Pavir.J770700, Pavir.J771000,
Pavir.J773600, Pavir.J776400, Pavir.J776500, Pavir.J777300, Pavir.J779800, Pavir.J780100, Pavir.J780700, Pavir.J781600, Pavir.J781900, Pavir.J784400, Pavir.J787100, Pavir.J787500, Pavir.J787600, Pavir.J790200
